Chromatin organisation > post-translational histone modification > histone lysine methylation > class-IV histone methyltransferase (ATXR)
Utricularia gibba, MapMan bin assignment (PLAZA 5.0)

Identifier: 12.3.3.5
Parent bin: Chromatin organisation > post-translational histone modification > histone lysine methylation

Genes assigned to this bin (1):
- unitig_62.g23850
